16bestgem Chordaria linearis: 1D-myo-inositol hexakisphosphate biosynthesis II (mammalian)
Organism: Chordaria linearis
5 reactions and 13 genes.

1. inositol-1,4,5-trisphosphate 3-kinase
   D-myo-inositol (1,4,5)-trisphosphate + ATP → H+ + D-myo-inositol (1,3,4,5)-tetrakisphosphate + ADP  (cytosol)
   Genes: C_linearis_contig11_1171_1

2. inositol-1,3,4,5-tetrakisphosphate 5-phosphatase
   D-myo-inositol (1,3,4,5)-tetrakisphosphate + H2O → D-myo-inositol (1,3,4)-trisphosphate + phosphate  (cytosol)
   Genes: (C_linearis_contig71_14849_1) or (C_linearis_contig26_6684_1) or (C_linearis_contig18_4292_1 and C_linearis_contig71_14849_1) or (C_linearis_contig5_11469_1) or (C_linearis_contig35_8930_1) or (C_linearis_contig97_17105_1) or (C_linearis_contig18_4292_1) or (C_linearis_contig9_16678_1)

3. ATP:1D-myo-inositol-1,3,4-trisphosphate 6-phosphotransferase
   D-myo-inositol (1,3,4)-trisphosphate + ATP → H+ + D-myo-inositol (1,3,4,6)-tetrakisphosphate + ADP  (cytosol)
   Genes: (C_linearis_contig26_6684_1) or (C_linearis_contig61_13382_1) or (C_linearis_contig33_8641_1) or (C_linearis_contig36_9205_1)

4. ATP:1D-myo-inositol-1,3,4,6-tetrakisphosphate 5-phosphotransferase
   D-myo-inositol (1,3,4,6)-tetrakisphosphate + ATP → ADP + H+ + D-myo-inositol 1,3,4,5,6-pentakisphosphate  (cytosol)
   Genes: C_linearis_contig11_1171_1

5. ATP:1D-myo-inositol 1,3,4,5,6-pentakisphosphate 2-phosphotransferase
   ATP + D-myo-inositol 1,3,4,5,6-pentakisphosphate → ADP + phytate + H+  (cytosol)
   Genes: (C_linearis_contig20_5170_1) or (C_linearis_contig34_8851_1)